Fructose and mannose metabolism - Eggerthella guodeyinii
KEGG pathway egd00051
Organism: Eggerthella guodeyinii (Prokaryotes > Bacteria > Actinomycetota > Eggerthella)
Genes are placed on KEGG's reference pathway by orthology. The organism may not use every step.
Class: Metabolism > Carbohydrate metabolism

[Reactions]
* D-Fructose 6-phosphate => D-Fructose 1,6-bisphosphate. ATP + D-Fructose 6-phosphate <=> ADP + D-Fructose 1,6-bisphosphate (R00756, EC 2.7.1.11). Catalysed by ATP-dependent phosphofructokinase / diphosphate-dependent phosphofructokinase: GS424_015595.
* D-Fructose 1,6-bisphosphate => D-Fructose 6-phosphate. D-Fructose 1,6-bisphosphate + H2O <=> D-Fructose 6-phosphate + Orthophosphate (R00762, EC 3.1.3.11). Catalysed by fructose-1,6-bisphosphatase III: GS424_009195.
* D-Fructose 6-phosphate <=> D-Fructose 1,6-bisphosphate. Diphosphate + D-Fructose 6-phosphate <=> Orthophosphate + D-Fructose 1,6-bisphosphate (R00764, EC 2.7.1.90). Catalysed by ATP-dependent phosphofructokinase / diphosphate-dependent phosphofructokinase: GS424_015595.
* D-Fructose 1,6-bisphosphate <=> D-Glyceraldehyde 3-phosphate. D-Fructose 1,6-bisphosphate <=> Glycerone phosphate + D-Glyceraldehyde 3-phosphate (R01068, EC 4.1.2.13). Catalysed by fructose-bisphosphate aldolase, class II: GS424_006390; fructose-bisphosphate aldolase / 6-deoxy-5-ketofructose 1-phosphate synthase: GS424_017090.
* D-Glyceraldehyde 3-phosphate <=> Glycerone phosphate (R01015, EC 5.3.1.1). Catalysed by triosephosphate isomerase (TIM): GS424_010100.
* D-Fructose 1-phosphate <=> Glycerone phosphate + D-Glyceraldehyde (R02568, EC 4.1.2.13). Catalysed by fructose-bisphosphate aldolase, class II: GS424_006390; fructose-bisphosphate aldolase / 6-deoxy-5-ketofructose 1-phosphate synthase: GS424_017090.
* L-Rhamnulose 1-phosphate => (S)-Lactaldehyde + Glycerone phosphate. L-Rhamnulose 1-phosphate <=> Glycerone phosphate + (S)-Lactaldehyde (R02263, EC 4.1.2.19). Catalysed by rhamnulose-1-phosphate aldolase: rhaD (GS424_005705).
* D-Allose 6-phosphate <=> D-Allulose 6-phosphate (R09030, EC 5.3.1.6). Catalysed by ribose 5-phosphate isomerase B: rpiB (GS424_005075).
